Organism: Paragemmobacter kunshanensis. Proteins placed by automatic annotation (unreviewed entries).

Member: cytochrome-c oxidase (EC 7.1.1.9). Genes: ctaD (G5V65_03750, A0A6M1TJC1), ccoN (G5V65_00320, A0A6M1TTV9)
  4 Fe(II)-[cytochrome c] + O2 + 8 H(+)(in) = 4 Fe(III)-[cytochrome c] + 2 H2O + 4 H(+)(out) [RHEA:11436]
Other members. Genes: ccoP (G5V65_00305, A0A6M1THI4)

Pathway: oxidative phosphorylation (energy metabolism) in Paragemmobacter kunshanensis.
